A KEGG organism pathway
Organism: Planococcus antarcticus (Prokaryotes > Bacteria > Bacilli > Planococcus)
Derived from the reference map by orthology, which does not show that the pathway is active here.

[Genes]
* BBH88_00105: 16S ribosomal RNA [K01977]
* BBH88_02180: 16S ribosomal RNA [K01977]
* BBH88_02620: 16S ribosomal RNA [K01977]
* BBH88_02690: 16S ribosomal RNA [K01977]
* BBH88_02950: 16S ribosomal RNA [K01977]
* BBH88_03045: 16S ribosomal RNA [K01977]
* BBH88_15110: 16S ribosomal RNA [K01977]
* BBH88_16175: 16S ribosomal RNA [K01977]
* BBH88_16615: 16S ribosomal RNA [K01977]
* BBH88_02175: 23S ribosomal RNA [K01980]
* BBH88_02615: 23S ribosomal RNA [K01980]
* BBH88_02675: 23S ribosomal RNA [K01980]
* BBH88_02945: 23S ribosomal RNA [K01980]
* BBH88_03040: 23S ribosomal RNA [K01980]
* BBH88_15105: 23S ribosomal RNA [K01980]
* BBH88_16160: 23S ribosomal RNA [K01980]
* BBH88_16610: 23S ribosomal RNA [K01980]
* BBH88_18825: 23S ribosomal RNA [K01980]
* rrf (BBH88_02170): 5S ribosomal RNA [K01985]
* rrf (BBH88_02610): 5S ribosomal RNA [K01985]
* rrf (BBH88_02670): 5S ribosomal RNA [K01985]
* rrf (BBH88_02935): 5S ribosomal RNA [K01985]
* rrf (BBH88_02940): 5S ribosomal RNA [K01985]
* rrf (BBH88_03035): 5S ribosomal RNA [K01985]
* rrf (BBH88_15100): 5S ribosomal RNA [K01985]
* rrf (BBH88_16155): 5S ribosomal RNA [K01985]
* rrf (BBH88_16605): 5S ribosomal RNA [K01985]
* rrf (BBH88_18480): 5S ribosomal RNA [K01985]
* BBH88_10200: 30S ribosomal protein S1 [K02945]
* BBH88_09615: 30S ribosomal protein S2 [K02967]
* BBH88_02355: 30S ribosomal protein S3 [K02982]
* BBH88_14535: 30S ribosomal protein S4 [K02986]
* BBH88_02300: 30S ribosomal protein S5 [K02988]
* BBH88_03165: 30S ribosomal protein S6 [K02990]
* BBH88_02450: 30S ribosomal protein S7 [K02992]
* BBH88_02315: 30S ribosomal protein S8 [K02994]
* BBH88_02220: 30S ribosomal protein S9 [K02996]
* BBH88_02390: 30S ribosomal protein S10 [K02946]
* BBH88_02260: 30S ribosomal protein S11 [K02948]
* BBH88_02455: 30S ribosomal protein S12 [K02950]
* BBH88_02265: 30S ribosomal protein S13 [K02952]
* rpsN (BBH88_02320): 30S ribosomal protein S14 [K02954]
* BBH88_05095: 30S ribosomal protein S14 [K02954]
* BBH88_09710: 30S ribosomal protein S15 [K02956]
* BBH88_09530: 30S ribosomal protein S16 [K02959]
* BBH88_02340: 30S ribosomal protein S17 [K02961]
* BBH88_03175: 30S ribosomal protein S18 [K02963]
* BBH88_02365: 30S ribosomal protein S19 [K02965]
* BBH88_13560: 30S ribosomal protein S20 [K02968]
* BBH88_13510: 30S ribosomal protein S21 [K02970]
* BBH88_02490: 50S ribosomal protein L1 [K02863]
* BBH88_02370: 50S ribosomal protein L2 [K02886]
* BBH88_02385: 50S ribosomal protein L3 [K02906]
* BBH88_02380: 50S ribosomal protein L4 [K02926]
* BBH88_02325: 50S ribosomal protein L5 [K02931]
* BBH88_02310: 50S ribosomal protein L6 [K02933]
* BBH88_02460: ribosomal protein L7Ae-like protein [K07590]
* BBH88_03195: 50S ribosomal protein L9 [K02939]
* BBH88_02485: 50S ribosomal protein L10 [K02864]
* BBH88_02495: 50S ribosomal protein L11 [K02867]
* BBH88_02480: 50S ribosomal protein L7/L12 [K02935]
* BBH88_02225: 50S ribosomal protein L13 [K02871]
* BBH88_02335: 50S ribosomal protein L14 [K02874]
* BBH88_02290: 50S ribosomal protein L15 [K02876]
* BBH88_02350: 50S ribosomal protein L16 [K02878]
* BBH88_02250: 50S ribosomal protein L17 [K02879]
* BBH88_02305: 50S ribosomal protein L18 [K02881]
* BBH88_09550: 50S ribosomal protein L19 [K02884]
* BBH88_14250: 50S ribosomal protein L20 [K02887]
* BBH88_13850: 50S ribosomal protein L21 [K02888]
* BBH88_02360: 50S ribosomal protein L22 [K02890]
* BBH88_02375: 50S ribosomal protein L23 [K02892]
* BBH88_02330: 50S ribosomal protein L24 [K02895]
* BBH88_02810: 50S ribosomal protein L25/general stress protein Ctc [K02897]
* BBH88_13840: 50S ribosomal protein L27 [K02899]
* BBH88_09450: 50S ribosomal protein L28 [K02902]
* BBH88_02345: 50S ribosomal protein L29 [K02904]
* BBH88_02295: 50S ribosomal protein L30 [K02907]
* BBH88_06865: 50S ribosomal protein L31 [K02909]
* BBH88_09145: 50S ribosomal protein L32 [K02911]
* BBH88_05090: 50S ribosomal protein L33 [K02913]
* BBH88_13155: 50S ribosomal protein L33 [K02913]
* BBH88_03085: 50S ribosomal protein L34 [K02914]
* BBH88_14255: 50S ribosomal protein L35 [K02916]
* BBH88_02270: 50S ribosomal protein L36 [K02919]

Name of this pathway: Ribosome - Planococcus antarcticus
KEGG pathway pana03010
Class: Genetic Information Processing > Translation
